ADP-L-glycero-beta-D-manno-heptose biosynthesis in Beggiatoa leptomitoformis

Class: Nucleotide-sugar biosynthesis. Proteins placed by automatic annotation (unreviewed entries).

Sub-pathway: ADP-L-glycero-beta-D-manno-heptose from D-glycero-beta-D-manno-heptose 7-phosphate
Step 1 of 4: D-glycero-beta-D-manno-heptose-7-phosphate kinase (EC 2.7.1.167); D-glycero-beta-D-manno-heptose 1-phosphate adenylyltransferase (EC 2.7.7.70). Genes: hldE (BLE401_10205, A0A2N9YEZ2)
  D-glycero-beta-D-manno-heptose 7-phosphate + ATP = D-glycero-beta-D-manno-heptose 1,7-bisphosphate + ADP + H(+) [RHEA:27473]
  D-glycero-beta-D-manno-heptose 1-phosphate + ATP + H(+) = ADP-D-glycero-beta-D-manno-heptose + diphosphate [RHEA:27465]
Step 4 of 4: ADP-glyceromanno-heptose 6-epimerase (EC 5.1.3.20). Genes: hldD (BLE401_10200, A0A2N9YEX2)
  ADP-D-glycero-beta-D-manno-heptose = ADP-L-glycero-beta-D-manno-heptose [RHEA:17577]
